# Arginine biosynthesis - Williamsoniiplasma somnilux
KEGG pathway esx00220
Organism: Williamsoniiplasma somnilux (Prokaryotes > Bacteria > Mycoplasmatota > Williamsoniiplasma)
The steps and any description are KEGG's general ones. This genome's genes are matched to them by orthology.
Class: Metabolism > Amino acid metabolism

Reactions
Carbamoyl phosphate => L-Citrulline. Carbamoyl phosphate + L-Ornithine <=> Orthophosphate + L-Citrulline (R01398, EC 2.1.3.3). Catalysed by ornithine carbamoyltransferase: arcB (ESOMN_v1c00770).
Ammonia <=> Carbamoyl phosphate. ATP + Ammonia + HCO3- <=> ADP + Carbamoyl phosphate + H2O (R00150, EC 2.7.2.2). Catalysed by carbamate kinase: arcC (ESOMN_v1c00790).
L-Arginine <=> L-Citrulline. L-Arginine + H2O <=> L-Citrulline + Ammonia (R00552, EC 3.5.3.6). Catalysed by arginine deiminase: arcA (ESOMN_v1c00760).
